A KEGG organism pathway
Organism: Thermococcus aciditolerans (Prokaryotes > Archaea > Methanobacteriota > Thermococcus)
Projected from a reference pathway through KEGG orthologs, so not all of it need apply to this organism.

## Reactions
  Benzoyl phosphate => Benzoate. Benzoyl phosphate + H2O <=> Benzoate + Orthophosphate (R01421, EC 3.6.1.7). Catalysed by acylphosphatase: FPV09_09665.
  Phenol => 4-Hydroxybenzoate. 4-Hydroxybenzoate <=> Phenol + CO2 (R01238, EC 4.1.1.61). Catalysed by flavin prenyltransferase: FPV09_02090.

This pathway is Aminobenzoate degradation - Thermococcus aciditolerans.
KEGG pathway them00627
Class: Metabolism > Xenobiotics biodegradation and metabolism
